Urea cycle in Clostridium celatum DSM 1785

Class: Nitrogen metabolism. Proteins placed by automatic annotation (unreviewed entries).

Sub-pathway: L-ornithine and urea from L-arginine
Step 1 of 1: arginase (EC 3.5.3.1). Genes: HMPREF0216_02065 (L1QE74)
  L-arginine + H2O = urea + L-ornithine [RHEA:20569]
